Organism: Glycine max
Source: MapMan bin assignment (MapMan store resource 533)

Genes assigned to this bin (1):
- LOC100818483 (6,7-dimethyl-8-ribityllumazine synthase, chloroplastic-like)

MapMan bin: Coenzyme metabolism > FMN/FAD biosynthesis > lumazine synthase (RibE)
Identifier: 7.10.7
Parent bin: Coenzyme metabolism > FMN/FAD biosynthesis
